MapMan bin: Protein biosynthesis > translation initiation > mRNA loading > eIF4F mRNA unwinding complex
Species: Oryza alta
Database: MapMan bin assignment (PLAZA 5.0)
Identifier: 17.4.2.3
Parent bin: Protein biosynthesis > translation initiation > mRNA loading
Child terms with annotated genes: Protein biosynthesis > translation initiation > mRNA loading > eIF4F mRNA unwinding complex > component eIF4E (2); Protein biosynthesis > translation initiation > mRNA loading > eIF4F mRNA unwinding complex > component eIF4G (2)

Protein biosynthesis > translation initiation > mRNA loading > eIF4F mRNA unwinding complex > component eIF4E (2):
- GWHGAZTO007145
- GWHGAZTO059451

Protein biosynthesis > translation initiation > mRNA loading > eIF4F mRNA unwinding complex > component eIF4G (2):
GWHGAZTO044505, GWHGAZTO092007
